# Fatty acid degradation - Penaeus vannamei (Pacific white shrimp)
KEGG pathway pvm00071
Organism: Penaeus vannamei (Pacific white shrimp) (Eukaryotes > Animals > other Arthropods > Crustaceans)
Derived from the reference map by orthology, which does not show that the pathway is active here.
Class: Metabolism > Lipid metabolism

## beta-Oxidation (module M00087, partly present)
1. Palmitoyl-CoA => trans-Hexadec-2-enoyl-CoA. Palmitoyl-CoA + FAD <=> trans-Hexadec-2-enoyl-CoA + FADH2 (R01279, EC 1.3.3.6, 1.3.8.7, 1.3.8.8, 1.3.8.9). Catalysed by acyl-CoA oxidase: 113818451, 113821460, 113829127, ACOX1 (113830051); acyl-CoA dehydrogenase: 113802667, 138866702, 138866703; long-chain-acyl-CoA dehydrogenase: 113806064; very long chain acyl-CoA dehydrogenase: Acadvl (113813193).
2. trans-Hexadec-2-enoyl-CoA <=> (S)-3-Hydroxyhexadecanoyl-CoA. (S)-3-Hydroxyhexadecanoyl-CoA <=> trans-Hexadec-2-enoyl-CoA + H2O (R04738, EC 4.2.1.17). Catalysed by enoyl-CoA hydratase: Echs1 (113811244); enoyl-CoA hydratase / long-chain 3-hydroxyacyl-CoA dehydrogenase: Mtpalpha (113805029).
3. (S)-3-Hydroxyhexadecanoyl-CoA <=> 3-Oxopalmitoyl-CoA. (S)-3-Hydroxyhexadecanoyl-CoA + NAD+ <=> 3-Oxopalmitoyl-CoA + NADH + H+ (R04737, EC 1.1.1.211, 1.1.1.35). Catalysed by 3-hydroxyacyl-CoA dehydrogenase: 113810046; enoyl-CoA hydratase / long-chain 3-hydroxyacyl-CoA dehydrogenase: Mtpalpha.
4. 3-Oxopalmitoyl-CoA <=> Tetradecanoyl-CoA + Acetyl-CoA. Reaction R03991. No gene is listed for this step.
5. Tetradecanoyl-CoA => trans-Tetradec-2-enoyl-CoA. Tetradecanoyl-CoA + FAD <=> trans-Tetradec-2-enoyl-CoA + FADH2 (R03990, EC 1.3.3.6, 1.3.8.7, 1.3.8.8, 1.3.8.9). Catalysed by acyl-CoA oxidase: 113818451, 113821460, 113829127, ACOX1; acyl-CoA dehydrogenase: 113802667, 138866702, 138866703; long-chain-acyl-CoA dehydrogenase: 113806064; very long chain acyl-CoA dehydrogenase: Acadvl.
6. trans-Tetradec-2-enoyl-CoA <=> (S)-3-Hydroxytetradecanoyl-CoA. (S)-3-Hydroxytetradecanoyl-CoA <=> trans-Tetradec-2-enoyl-CoA + H2O (R04740, EC 4.2.1.17). Catalysed by enoyl-CoA hydratase: Echs1; enoyl-CoA hydratase / long-chain 3-hydroxyacyl-CoA dehydrogenase: Mtpalpha.
7. (S)-3-Hydroxytetradecanoyl-CoA <=> 3-Oxotetradecanoyl-CoA. (S)-3-Hydroxytetradecanoyl-CoA + NAD+ <=> 3-Oxotetradecanoyl-CoA + NADH (R04739, EC 1.1.1.211, 1.1.1.35). Catalysed by 3-hydroxyacyl-CoA dehydrogenase: 113810046; enoyl-CoA hydratase / long-chain 3-hydroxyacyl-CoA dehydrogenase: Mtpalpha.
8. 3-Oxotetradecanoyl-CoA <=> Lauroyl-CoA + Acetyl-CoA. Reaction R03858. No gene is listed for this step.
9. Lauroyl-CoA => 2-trans-Dodecenoyl-CoA. Lauroyl-CoA + FAD <=> 2-trans-Dodecenoyl-CoA + FADH2 (R03857, EC 1.3.3.6, 1.3.8.7, 1.3.8.8). Catalysed by acyl-CoA oxidase: 113818451, 113821460, 113829127, ACOX1; acyl-CoA dehydrogenase: 113802667, 138866702, 138866703; long-chain-acyl-CoA dehydrogenase: 113806064.
10. 2-trans-Dodecenoyl-CoA <=> (S)-3-Hydroxydodecanoyl-CoA. (S)-3-Hydroxydodecanoyl-CoA <=> 2-trans-Dodecenoyl-CoA + H2O (R04170, EC 4.2.1.17). Catalysed by enoyl-CoA hydratase: Echs1; enoyl-CoA hydratase / long-chain 3-hydroxyacyl-CoA dehydrogenase: Mtpalpha.
11. (S)-3-Hydroxydodecanoyl-CoA <=> 3-Oxododecanoyl-CoA. (S)-3-Hydroxydodecanoyl-CoA + NAD+ <=> 3-Oxododecanoyl-CoA + NADH + H+ (R04741, EC 1.1.1.211, 1.1.1.35). Catalysed by 3-hydroxyacyl-CoA dehydrogenase: 113810046; enoyl-CoA hydratase / long-chain 3-hydroxyacyl-CoA dehydrogenase: Mtpalpha.
12. 3-Oxododecanoyl-CoA <=> Decanoyl-CoA + Acetyl-CoA. Reaction R04742. No gene is listed for this step.
13. Decanoyl-CoA => trans-Dec-2-enoyl-CoA. Decanoyl-CoA + FAD <=> trans-Dec-2-enoyl-CoA + FADH2 (R04754, EC 1.3.3.6, 1.3.8.7, 1.3.8.8). Catalysed by acyl-CoA oxidase: 113818451, 113821460, 113829127, ACOX1; acyl-CoA dehydrogenase: 113802667, 138866702, 138866703; long-chain-acyl-CoA dehydrogenase: 113806064.
14. trans-Dec-2-enoyl-CoA <=> (S)-Hydroxydecanoyl-CoA. (S)-Hydroxydecanoyl-CoA <=> trans-Dec-2-enoyl-CoA + H2O (R04744, EC 4.2.1.17). Catalysed by enoyl-CoA hydratase: Echs1; enoyl-CoA hydratase / long-chain 3-hydroxyacyl-CoA dehydrogenase: Mtpalpha.
15. (S)-Hydroxydecanoyl-CoA <=> 3-Oxodecanoyl-CoA. (S)-Hydroxydecanoyl-CoA + NAD+ <=> 3-Oxodecanoyl-CoA + NADH + H+ (R04743, EC 1.1.1.211, 1.1.1.35). Catalysed by 3-hydroxyacyl-CoA dehydrogenase: 113810046; enoyl-CoA hydratase / long-chain 3-hydroxyacyl-CoA dehydrogenase: Mtpalpha.
16. 3-Oxodecanoyl-CoA <=> Octanoyl-CoA + Acetyl-CoA. Reaction R03778. No gene is listed for this step.
17. Octanoyl-CoA => trans-Oct-2-enoyl-CoA. Octanoyl-CoA + FAD <=> trans-Oct-2-enoyl-CoA + FADH2 (R03777, EC 1.3.3.6, 1.3.8.7, 1.3.8.8). Catalysed by acyl-CoA oxidase: 113818451, 113821460, 113829127, ACOX1; acyl-CoA dehydrogenase: 113802667, 138866702, 138866703; long-chain-acyl-CoA dehydrogenase: 113806064.
18. trans-Oct-2-enoyl-CoA <=> (S)-3-Hydroxyoctanoyl-CoA. (S)-3-Hydroxyoctanoyl-CoA <=> trans-Oct-2-enoyl-CoA + H2O (R04746, EC 4.2.1.17). Catalysed by enoyl-CoA hydratase: Echs1; enoyl-CoA hydratase / long-chain 3-hydroxyacyl-CoA dehydrogenase: Mtpalpha.
19. (S)-3-Hydroxyoctanoyl-CoA <=> 3-Oxooctanoyl-CoA. (S)-3-Hydroxyoctanoyl-CoA + NAD+ <=> 3-Oxooctanoyl-CoA + NADH + H+ (R04745, EC 1.1.1.211, 1.1.1.35). Catalysed by 3-hydroxyacyl-CoA dehydrogenase: 113810046; enoyl-CoA hydratase / long-chain 3-hydroxyacyl-CoA dehydrogenase: Mtpalpha.
20. 3-Oxooctanoyl-CoA <=> Hexanoyl-CoA + Acetyl-CoA. Reaction R04747. No gene is listed for this step.
21. Hexanoyl-CoA => trans-Hex-2-enoyl-CoA. Hexanoyl-CoA + FAD <=> trans-Hex-2-enoyl-CoA + FADH2 (R04751, EC 1.3.3.6, 1.3.8.1, 1.3.8.5, 1.3.8.7, 1.3.8.8). Catalysed by acyl-CoA oxidase: 113818451, 113821460, 113829127, ACOX1; butyryl-CoA dehydrogenase: Arc42 (113829792); acyl-CoA dehydrogenase: 113802667, 138866702, 138866703; long-chain-acyl-CoA dehydrogenase: 113806064; short-chain 2-methylacyl-CoA dehydrogenase: 113821404.
22. trans-Hex-2-enoyl-CoA <=> (S)-Hydroxyhexanoyl-CoA. (S)-Hydroxyhexanoyl-CoA <=> trans-Hex-2-enoyl-CoA + H2O (R04749, EC 4.2.1.17). Catalysed by enoyl-CoA hydratase: Echs1; enoyl-CoA hydratase / long-chain 3-hydroxyacyl-CoA dehydrogenase: Mtpalpha.
23. (S)-Hydroxyhexanoyl-CoA <=> 3-Oxohexanoyl-CoA. (S)-Hydroxyhexanoyl-CoA + NAD+ <=> 3-Oxohexanoyl-CoA + NADH + H+ (R04748, EC 1.1.1.211, 1.1.1.35). Catalysed by 3-hydroxyacyl-CoA dehydrogenase: 113810046; enoyl-CoA hydratase / long-chain 3-hydroxyacyl-CoA dehydrogenase: Mtpalpha.
24. 3-Oxohexanoyl-CoA <=> Butanoyl-CoA + Acetyl-CoA. Acetyl-CoA + Butanoyl-CoA <=> CoA + 3-Oxohexanoyl-CoA (R01177, EC 2.3.1.9). Catalysed by acetyl-CoA C-acetyltransferase: Acat2 (113809375), Acat1 (113826365).
25. Butanoyl-CoA => Crotonoyl-CoA. Butanoyl-CoA + FAD <=> FADH2 + Crotonoyl-CoA (R01175, EC 1.3.3.6, 1.3.8.1, 1.3.8.7). Catalysed by acyl-CoA oxidase: 113818451, 113821460, 113829127, ACOX1; butyryl-CoA dehydrogenase: Arc42; acyl-CoA dehydrogenase: 113802667, 138866702, 138866703; short-chain 2-methylacyl-CoA dehydrogenase: 113821404.
26. Crotonoyl-CoA <=> (S)-3-Hydroxybutanoyl-CoA. (S)-3-Hydroxybutanoyl-CoA <=> Crotonoyl-CoA + H2O (R03026, EC 4.2.1.17). Catalysed by enoyl-CoA hydratase: Echs1; enoyl-CoA hydratase / long-chain 3-hydroxyacyl-CoA dehydrogenase: Mtpalpha.
27. (S)-3-Hydroxybutanoyl-CoA <=> Acetoacetyl-CoA. (S)-3-Hydroxybutanoyl-CoA + NAD+ <=> Acetoacetyl-CoA + NADH + H+ (R01975, EC 1.1.1.35). Catalysed by 3-hydroxyacyl-CoA dehydrogenase: 113810046.
28. Acetoacetyl-CoA <=> Acetyl-CoA. 2 Acetyl-CoA <=> CoA + Acetoacetyl-CoA (R00238, EC 2.3.1.9). Catalysed by acetyl-CoA C-acetyltransferase: Acat2, Acat1.

## Further reactions
  Hexadecanoic acid <=> Palmitoyl-CoA. ATP + Hexadecanoic acid + CoA <=> AMP + Palmitoyl-CoA + Diphosphate (R01280, EC 6.2.1.3). Catalysed by long-chain-fatty-acid---CoA ligase: 113809380, 113823871, Acsl (113827572); long-chain-fatty-acid---CoA ligase: bgm (113800965), 113814208.
  L-Palmitoylcarnitine => Palmitoyl-CoA. Palmitoyl-CoA + L-Carnitine <=> CoA + L-Palmitoylcarnitine (R01923, EC 2.3.1.21). Catalysed by carnitine O-palmitoyltransferase 1, liver isoform: whd (113821199); carnitine O-palmitoyltransferase 2: CPT2 (113812201).
  Glutaryl-CoA => Crotonoyl-CoA. Glutaryl-CoA + FAD <=> FADH2 + Crotonoyl-CoA + CO2 (R02487, EC 1.3.8.6). Catalysed by glutaryl-CoA dehydrogenase: 113823545.
  cis,cis-3,6-Dodecadienoyl-CoA <=> trans,cis-Lauro-2,6-dienoyl-CoA (R04756, EC 5.3.3.8). Catalysed by Delta3-Delta2-enoyl-CoA isomerase: 113805937, 113807546, 113828344, 113828491, 138860747, 138860776.
  Primary alcohol <=> Aldehyde. Primary alcohol + NAD+ <=> Aldehyde + NADH + H+ (R00623, EC 1.1.1.1). Catalysed by S-(hydroxymethyl)glutathione dehydrogenase / alcohol dehydrogenase: 113800170, 113800171.
  Aldehyde <=> Fatty acid. Aldehyde + NAD+ + H2O <=> Fatty acid + NADH + H+ (R00631, EC 1.2.1.3). Catalysed by aldehyde dehydrogenase (NAD+): 113803075, Aldh (113813438), 113823713; aldehyde dehydrogenase family 9 member A1: 113817093; aldehyde dehydrogenase family 7 member A1: Aldh7A1 (113805908).

## Modules complete in this genome
  beta-Oxidation, acyl-CoA synthesis (M00086)
